MapMan bin: Protein modification > phosphorylation > TKL protein kinase superfamily > URK kinase families > protein kinase (URK-1)
Species: Setaria italica
Database: MapMan bin assignment (PLAZA 5.0)
Identifier: 18.4.1.29.1
Parent bin: Protein modification > phosphorylation > TKL protein kinase superfamily > URK kinase families

Genes assigned to this bin (3):
- Seita.2G037400
- Seita.7G099200
- Seita.3G004600
